D-Amino acid metabolism - Tardiphaga sp. 709
KEGG pathway tard00470
Organism: Tardiphaga sp. 709 (Prokaryotes > Bacteria > Alphaproteobacteria > Tardiphaga)
The steps and any description are KEGG's general ones. This genome's genes are matched to them by orthology.
Only part of this genome's gene assignments is listed here.
Class: Metabolism > Metabolism of other amino acids

## Reactions
- 1-Pyrroline-4-hydroxy-2-carboxylate => 2,5-Dioxopentanoate. 1-Pyrroline-4-hydroxy-2-carboxylate + H2O <=> 2,5-Dioxopentanoate + Ammonia (R02280, EC 3.5.4.22). Catalysed by 1-pyrroline-4-hydroxy-2-carboxylate deaminase: RSO67_21280.
- D-Ornithine <=> 5-Amino-2-oxopentanoic acid. D-Ornithine + 2-Oxo acid <=> 5-Amino-2-oxopentanoic acid + D-Amino acid (R02459, EC 2.6.1.21). Catalysed by D-alanine transaminase: RSO67_01555.
- D-Arginine <=> 5-Guanidino-2-oxopentanoate. D-Arginine + 2-Oxo acid <=> 5-Guanidino-2-oxopentanoate + D-Amino acid (R02924, EC 2.6.1.21). Catalysed by D-alanine transaminase: RSO67_01555.
- L-Alanine <=> D-Alanine (R00401, EC 5.1.1.1). Catalysed by alanine racemase: alr (RSO67_04210), alr (RSO67_19400).
- D-Alanine <=> Pyruvate. D-Alanine + 2-Oxoglutarate <=> Pyruvate + D-Glutamate (R01148, EC 2.6.1.21). Catalysed by D-alanine transaminase: RSO67_01555.
- D-Alanine <=> Pyruvate. D-Amino acid + Pyruvate <=> 2-Oxo acid + D-Alanine (R01344, EC 2.6.1.21). Catalysed by D-alanine transaminase: RSO67_01555.
- D-Glutamine => D-Glutamate. D-Glutamine + H2O <=> D-Glutamate + Ammonia (R01579, EC 3.5.1.2). Catalysed by phosphoribosylformylglycinamidine synthase subunit PurQ / glutaminase: purQ (RSO67_07210).
- D-Glutamate => UDP-N-acetylmuramoyl-L-alanyl-D-glutamate. ATP + UDP-N-acetylmuramoyl-L-alanine + D-Glutamate <=> ADP + Orthophosphate + UDP-N-acetylmuramoyl-L-alanyl-D-glutamate (R02783, EC 6.3.2.9). Catalysed by UDP-N-acetylmuramoylalanine--D-glutamate ligase: murD (RSO67_26870).
- N-Acetyl-D-glutamate <=> N-Acetyl-L-glutamate (R13097, EC 5.1.1.25). Catalysed by L-Ala-D/L-Glu epimerase / N-acetyl-D-glutamate racemase: dgcA (RSO67_08325).
- L-Glutamate <=> D-Glutamate (R00260, EC 5.1.1.3). Catalysed by glutamate racemase: murI (RSO67_07045).
- D-Phenylalanine <=> Phenylpyruvate. D-Phenylalanine + 2-Oxoglutarate <=> Phenylpyruvate + D-Glutamate (R01582, EC 2.6.1.21). Catalysed by D-alanine transaminase: RSO67_01555.
- LL-2,6-Diaminoheptanedioate <=> meso-2,6-Diaminoheptanedioate (R02735, EC 5.1.1.7). Catalysed by diaminopimelate epimerase: dapF (RSO67_18505).
- meso-2,6-Diaminoheptanedioate => L-Lysine. meso-2,6-Diaminoheptanedioate <=> L-Lysine + CO2 (R00451, EC 4.1.1.20). Catalysed by diaminopimelate decarboxylase: lysA (RSO67_14460).
- D-Lysine => 6-Amino-2-oxohexanoate. D-Lysine + 2-Oxo acid <=> 6-Amino-2-oxohexanoate + D-Amino acid (R02851, EC 2.6.1.21). Catalysed by D-alanine transaminase: RSO67_01555.
